Gluconeogenesis in Alishewanella jeotgali KCTC 22429

Class: Carbohydrate biosynthesis. Proteins placed by automatic annotation (unreviewed entries).

Member: pyruvate, water dikinase (EC 2.7.9.2). Genes: AJE_00944 (H3ZA37)
  pyruvate + ATP + H2O = phosphoenolpyruvate + AMP + phosphate + 2 H(+) [RHEA:11364]
Member: glucose-6-phosphate isomerase (EC 5.3.1.9). Genes: pgi (AJE_13250, H3ZH00)
  alpha-D-glucose 6-phosphate = beta-D-fructose 6-phosphate [RHEA:11816]
Member: triose-phosphate isomerase (EC 5.3.1.1). Genes: tpiA (AJE_04620, H3ZC54)
  D-glyceraldehyde 3-phosphate = dihydroxyacetone phosphate [RHEA:18585]
Member: phosphoenolpyruvate carboxykinase (ATP) (EC 4.1.1.49). Genes: pckA (AJE_09954, H3ZF56)
  oxaloacetate + ATP = phosphoenolpyruvate + ADP + CO2 [RHEA:18617]
